# Cell cycle organisation > mitosis and meiosis > chromosome segregation > kinetochore proteins

Organism: Capsicum annuum
Source: MapMan bin assignment (PLAZA 5.0)

Cell cycle organisation > mitosis and meiosis > chromosome segregation > kinetochore proteins > kinetochore assembly protein (CENP-C) (1):
CAN.G438.52

Cell cycle organisation > mitosis and meiosis > chromosome segregation > kinetochore proteins > NDC80 outer kinetochore complex (6):
CAN.G1352.14, CAN.G338.4, CAN.G1882.3, CAN.G1330.18, CAN.G564.4, CAN.G993.37

Cell cycle organisation > mitosis and meiosis > chromosome segregation > kinetochore proteins > center kinetochore protein (Mis12) (1):
CAN.G982.14

Identifier: 13.3.2.3
Parent bin: Cell cycle organisation > mitosis and meiosis > chromosome segregation
Child terms with annotated genes: Cell cycle organisation > mitosis and meiosis > chromosome segregation > kinetochore proteins > kinetochore assembly protein (CENP-C) (1); Cell cycle organisation > mitosis and meiosis > chromosome segregation > kinetochore proteins > NDC80 outer kinetochore complex (6); Cell cycle organisation > mitosis and meiosis > chromosome segregation > kinetochore proteins > center kinetochore protein (Mis12) (1)
